L-cysteine biosynthesis in Candidatus Blochmanniella vafra str. BVAF

Class: Amino-acid biosynthesis. Proteins placed by automatic annotation (unreviewed entries).

Sub-pathway: L-cysteine from L-serine
Step 1 of 2: serine O-acetyltransferase (EC 2.3.1.30). Genes: cysE (BVAF_606, E8Q782)
  L-serine + acetyl-CoA = O-acetyl-L-serine + CoA [RHEA:24560]
Step 2 of 2: cysteine synthase (EC 2.5.1.47). Genes: cysK (BVAF_508, E8Q767)
  O-acetyl-L-serine + hydrogen sulfide = L-cysteine + acetate [RHEA:14829]
